Organism: Poecilia reticulata. Proteins placed by automatic annotation (unreviewed entries).

Sub-pathway: CTP from cytidine
Step 1 of 3: uridine/cytidine kinase (EC 2.7.1.48). Genes: ENSPREG00000000989.1 (A0A3P9MVF1), ENSPREG00000002307.1 (A0A3P9N133), ENSPREG00000004668.1 (A0A3P9NB13), ENSPREG00000013526.1 (A0A3P9PDV6), ENSPREG00000017907.1 (A0A3P9PXG0)
  uridine + ATP = UMP + ADP + H(+) [RHEA:16825]
  cytidine + ATP = CMP + ADP + H(+) [RHEA:24674]
Step 1 of 3: uridine/cytidine kinase (EC 2.7.1.48). Genes: ENSPREG00000018394.1 (A0A3P9PZN5)
  cytidine + ATP = CMP + ADP + H(+) [RHEA:24674]
  uridine + ATP = UMP + ADP + H(+) [RHEA:16825]

Pathway: CTP biosynthesis via salvage pathway (pyrimidine metabolism) in Poecilia reticulata.
